Oxidative phosphorylation in Aspergillus novoparasiticus

Class: Energy metabolism. Proteins placed by automatic annotation (unreviewed entries).

Other members. Genes: BDV33DRAFT_183887 (A0A5N6E903), BDV33DRAFT_206777 (A0A5N6EH97), BDV33DRAFT_166188 (A0A5N6F297), BDV33DRAFT_198506 (A0A5N6F706)
